Organism: Streptococcus pneumoniae Taiwan19F-14
Source: SPNE487213Cyc 17.0 (computationally predicted pathway/genome database)

Reactions in order:
1. L-glutamate + oxaloacetate => L-aspartate + 2-oxoglutarate (EC 2.6.1.1)
   enzyme: aspartate aminotransferase, encoded by SPT_1482; located in cytoplasm
2. L-aspartate + ATP => L-aspartyl-4-phosphate + ADP (EC 2.7.2.4)
   enzyme: aspartate kinase, encoded by SPT_0450; located in cytoplasm
3. L-aspartyl-4-phosphate + NADPH + H+ => L-aspartate-semialdehyde + phosphate + NADP+ (EC 1.2.1.11)
   enzyme: aspartate-semialdehyde dehydrogenase, encoded by asd (SPT_1067); located in cytoplasm
4. L-aspartate-semialdehyde + NAD(P)H + H+ => L-homoserine + NAD(P)+ (EC 1.1.1.3)
   enzyme: homoserine dehydrogenase, encoded by SPT_0450; located in cytoplasm; evidence: computational, PMID 15189570
5. L-homoserine + ATP => H+ + O-phospho-L-homoserine + ADP (EC 2.7.1.39)
   enzyme: homoserine kinase, encoded by thrB (SPT_0914); located in cytoplasm
6. O-phospho-L-homoserine + H2O => phosphate + L-threonine (EC 4.2.3.1)
   enzyme: threonine synthase, encoded by thrC (SPT_2061); located in cytoplasm

Genes (5): SPT_1482, SPT_0450, asd, thrB, thrC

Pathway name: threonine biosynthesis

Identifier: THRESYN-PWY
Pathway class: Threonine Biosynthesis
Sub-pathways: aspartate biosynthesis; threonine biosynthesis from homoserine; homoserine biosynthesis
Evidence: computational
